MapMan bin: DNA damage response > nucleotide excision repair (NER) > global genome nucleotide excision repair (GG-NER) > UV-damaged DNA-binding protein (UV-DDB) heterodimer
Species: Utricularia gibba
Database: MapMan bin assignment (PLAZA 5.0)
Identifier: 14.6.1.3
Parent bin: DNA damage response > nucleotide excision repair (NER) > global genome nucleotide excision repair (GG-NER)
Child terms with annotated genes: DNA damage response > nucleotide excision repair (NER) > global genome nucleotide excision repair (GG-NER) > UV-damaged DNA-binding protein (UV-DDB) heterodimer > ubiquitination complex adapter component DDB1 (1); DNA damage response > nucleotide excision repair (NER) > global genome nucleotide excision repair (GG-NER) > UV-damaged DNA-binding protein (UV-DDB) heterodimer > component DDB2 (1)

DNA damage response > nucleotide excision repair (NER) > global genome nucleotide excision repair (GG-NER) > UV-damaged DNA-binding protein (UV-DDB) heterodimer > ubiquitination complex adapter component DDB1 (1):
unitig_749.g13805

DNA damage response > nucleotide excision repair (NER) > global genome nucleotide excision repair (GG-NER) > UV-damaged DNA-binding protein (UV-DDB) heterodimer > component DDB2 (1):
unitig_0.g440
